Menaquinone biosynthesis in Thermodesulfitimonas autotrophica

Class: Quinol/quinone metabolism. Proteins placed by automatic annotation (unreviewed entries).

Sub-pathway: menaquinol from 1,4-dihydroxy-2-naphthoate
Step 2 of 2: demethylmenaquinone methyltransferase (EC 2.1.1.163). Genes: menG (EDD75_0184, A0A3N5AVX1)
  a 2-demethylmenaquinol + S-adenosyl-L-methionine = a menaquinol + S-adenosyl-L-homocysteine + H(+) [RHEA:42640]

Not placed at a step:
Member: aminodeoxyfutalosine synthase (EC 2.5.1.120). Genes: mqnE (EDD75_0187, A0A3N5AWI5)
  3-[(1-carboxyvinyl)-oxy]benzoate + S-adenosyl-L-methionine + H2O = 6-amino-6-deoxyfutalosine + hydrogencarbonate + L-methionine + H(+) [RHEA:33075]
Member: cyclic dehypoxanthinyl futalosine synthase (EC 1.21.98.1). Genes: mqnC (EDD75_0189, A0A3N5BZS5)
  dehypoxanthine futalosine + S-adenosyl-L-methionine = cyclic dehypoxanthinylfutalosinate + 5'-deoxyadenosine + L-methionine + H(+) [RHEA:33083]
Member: 5,8-dihydroxy-2-naphthoate synthase (EC 4.1.99.29). Genes: mqnD (EDD75_1858, A0A3N5AZX9)
  cyclic dehypoxanthinylfutalosinate = 1,4-dihydroxy-6-naphthoate + dihydroxyacetone [RHEA:33087]
Member: chorismate dehydratase (EC 4.2.1.151). Genes: mqnA (EDD75_0188, A0A3N5B180)
  chorismate = 3-[(1-carboxyvinyl)-oxy]benzoate + H2O [RHEA:40051]
